# Histidine metabolism - Streptomyces koelreuteriae
KEGG pathway skg00340
Organism: Streptomyces koelreuteriae (Prokaryotes > Bacteria > Actinomycetota > Streptomyces)
Genes are placed on KEGG's reference pathway by orthology. The organism may not use every step.
Class: Metabolism > Amino acid metabolism

Histidine biosynthesis, PRPP => histidine (module M00026, complete in this genome)
1. 5-Phospho-alpha-D-ribose 1-diphosphate <=> 1-(5-Phospho-D-ribosyl)-ATP. 1-(5-Phospho-D-ribosyl)-ATP + Diphosphate <=> ATP + 5-Phospho-alpha-D-ribose 1-diphosphate (R01071, EC 2.4.2.17). Catalysed by ATP phosphoribosyltransferase: KJK29_32180.
2. 1-(5-Phospho-D-ribosyl)-ATP => Phosphoribosyl-AMP. 1-(5-Phospho-D-ribosyl)-ATP + H2O <=> Phosphoribosyl-AMP + Diphosphate (R04035, EC 3.6.1.31). Catalysed by phosphoribosyl-ATP pyrophosphohydrolase: KJK29_32175.
3. Phosphoribosyl-AMP => 5-(5-Phospho-D-ribosylaminoformimino)-1-(5-phosphoribosyl)-imidazole-4-carboxamide. Phosphoribosyl-AMP + H2O <=> 5-(5-Phospho-D-ribosylaminoformimino)-1-(5-phosphoribosyl)-imidazole-4-carboxamide (R04037, EC 3.5.4.19). Catalysed by phosphoribosyl-AMP cyclohydrolase: hisI (KJK29_28695).
4. 5-(5-Phospho-D-ribosylaminoformimino)-1-(5-phosphoribosyl)-imidazole-4-carboxamide <=> N-(5'-Phospho-D-1'-ribulosylformimino)-5-amino-1-(5''-phospho-D-ribosyl)-4-imidazolecarboxamide (R04640, EC 5.3.1.16). Catalysed by phosphoribosyl isomerase A: priA (KJK29_28675).
5. N-(5'-Phospho-D-1'-ribulosylformimino)-5-amino-1-(5''-phospho-D-ribosyl)-4-imidazolecarboxamide => D-erythro-1-(Imidazol-4-yl)glycerol 3-phosphate. N-(5'-Phospho-D-1'-ribulosylformimino)-5-amino-1-(5''-phospho-D-ribosyl)-4-imidazolecarboxamide + L-Glutamine <=> D-erythro-1-(Imidazol-4-yl)glycerol 3-phosphate + 1-(5'-Phosphoribosyl)-5-amino-4-imidazolecarboxamide + L-Glutamate (R04558, EC 4.3.2.10). Catalysed by imidazole glycerol-phosphate synthase subunit HisF: hisF (KJK29_28685); imidazole glycerol-phosphate synthase subunit HisH: hisH (KJK29_28670).
6. D-erythro-1-(Imidazol-4-yl)glycerol 3-phosphate => 3-(Imidazol-4-yl)-2-oxopropyl phosphate. D-erythro-1-(Imidazol-4-yl)glycerol 3-phosphate <=> 3-(Imidazol-4-yl)-2-oxopropyl phosphate + H2O (R03457, EC 4.2.1.19). Catalysed by imidazoleglycerol-phosphate dehydratase: hisB (KJK29_28660).
7. 3-(Imidazol-4-yl)-2-oxopropyl phosphate <=> L-Histidinol phosphate. L-Histidinol phosphate + 2-Oxoglutarate <=> 3-(Imidazol-4-yl)-2-oxopropyl phosphate + L-Glutamate (R03243, EC 2.6.1.9). Catalysed by histidinol-phosphate aminotransferase: hisC (KJK29_19045), KJK29_28655, KJK29_29925.
8. L-Histidinol phosphate => L-Histidinol. L-Histidinol phosphate + H2O <=> L-Histidinol + Orthophosphate (R03013, EC 3.1.3.15). Catalysed by histidinol-phosphatase: hisN (KJK29_11535).
9. L-Histidinol => L-Histidinal. L-Histidinol + NAD+ <=> L-Histidinal + NADH + H+ (R03012, EC 1.1.1.23). Catalysed by histidinol dehydrogenase: hisD (KJK29_28650).
10. L-Histidinal => L-Histidine. L-Histidinal + H2O + NAD+ <=> L-Histidine + NADH + H+ (R01163, EC 1.1.1.23). Catalysed by histidinol dehydrogenase: hisD.

Histidine degradation, histidine => N-formiminoglutamate => glutamate (module M00045, partly present)
1. L-Histidine => Urocanate. L-Histidine <=> Urocanate + Ammonia (R01168, EC 4.3.1.3). Catalysed by histidine ammonia-lyase: hutH (KJK29_12720), KJK29_36050.
2. Urocanate => 4-Imidazolone-5-propanoate. 4-Imidazolone-5-propanoate <=> Urocanate + H2O (R02914, EC 4.2.1.49). Catalysed by urocanate hydratase: KJK29_22640.
3. 4-Imidazolone-5-propanoate => N-Formimino-L-glutamate. 4-Imidazolone-5-propanoate + H2O <=> N-Formimino-L-glutamate (R02288, EC 3.5.2.7). Catalysed by imidazolonepropionase: hutI (KJK29_22655).
4. N-Formimino-L-glutamate => N-Formyl-L-glutamate. Reaction R02286. No gene is listed for this step.
5. N-Formyl-L-glutamate => L-Glutamate. Reaction R00525. No gene is listed for this step.

Ergothioneine biosynthesis, bacteria, histidine => ergothioneine (module M01062, partly present)
1. L-Glutamate + L-Cysteine => gamma-L-Glutamyl-L-cysteine. ATP + L-Glutamate + L-Cysteine <=> ADP + Orthophosphate + gamma-L-Glutamyl-L-cysteine (R00894, EC 6.3.2.2). Catalysed by glutamate---cysteine ligase: egtA (KJK29_03090).
2. New starting compound: L-Histidine => Hercynine. L-Histidine + 3 S-Adenosyl-L-methionine + H+ <=> Hercynine + 3 S-Adenosyl-L-homocysteine (R01169, EC 2.1.1.44). Catalysed by L-histidine Nalpha-methyltransferase: egtD (KJK29_03105).
3. gamma-L-Glutamyl-L-cysteine + Hercynine => gamma-L-Glutamyl-S-(hercyn-2-yl)-L-cysteine S-oxide. Hercynine + gamma-L-Glutamyl-L-cysteine + Oxygen <=> gamma-L-Glutamyl-S-(hercyn-2-yl)-L-cysteine S-oxide + H2O (R11013, EC 1.14.99.50). Catalysed by gamma-glutamyl hercynylcysteine S-oxide synthase: egtB (KJK29_03095).
4. gamma-L-Glutamyl-S-(hercyn-2-yl)-L-cysteine S-oxide => S-(Hercyn-2-yl)-L-cysteine S-oxide. gamma-L-Glutamyl-S-(hercyn-2-yl)-L-cysteine S-oxide + H2O <=> S-(Hercyn-2-yl)-L-cysteine S-oxide + L-Glutamate (R11021, EC 3.5.1.118). Catalysed by gamma-glutamyl hercynylcysteine S-oxide hydrolase: egtC (KJK29_03100).
5. S-(Hercyn-2-yl)-L-cysteine S-oxide => Ergothioneine. Reaction R11023. No gene is listed for this step.

Further reactions
- Imidazole-4-acetaldehyde => Imidazole-4-acetate. Imidazole-4-acetaldehyde + NAD+ + H2O <=> Imidazole-4-acetate + NADH + H+ (R04065, EC 1.2.1.3). Catalysed by aldehyde dehydrogenase (NAD+): KJK29_12810, KJK29_16235, KJK29_27105, KJK29_30750, KJK29_36535.
- N-Methylhistamine => Methylimidazole acetaldehyde. N-Methylhistamine + H2O + Oxygen <=> Methylimidazole acetaldehyde + Ammonia + Hydrogen peroxide (R04674, EC 1.4.3.4). Catalysed by monoamine oxidase: KJK29_17670, KJK29_36205.

Modules complete in this genome
- Histidine biosynthesis, PRPP => histidine (M00026)
